Pathway: Histidine metabolism - Aquaspirillum sp. LM1
KEGG pathway aql00340
Organism: Aquaspirillum sp. LM1 (Prokaryotes > Bacteria > Betaproteobacteria > Aquaspirillum)
Projected from a reference pathway through KEGG orthologs, so not all of it need apply to this organism.
Only part of this genome's gene assignments is listed here.
Class: Metabolism > Amino acid metabolism

## Histidine biosynthesis, PRPP => histidine (module M00026, complete in this genome)
Step 1: 5-Phospho-alpha-D-ribose 1-diphosphate <=> 1-(5-Phospho-D-ribosyl)-ATP. 1-(5-Phospho-D-ribosyl)-ATP + Diphosphate <=> ATP + 5-Phospho-alpha-D-ribose 1-diphosphate (R01071, EC 2.4.2.17). Catalysed by ATP phosphoribosyltransferase: BXU06_14535.
Step 2: 1-(5-Phospho-D-ribosyl)-ATP => Phosphoribosyl-AMP. 1-(5-Phospho-D-ribosyl)-ATP + H2O <=> Phosphoribosyl-AMP + Diphosphate (R04035, EC 3.6.1.31). Catalysed by phosphoribosyl-ATP pyrophosphohydrolase: BXU06_13310.
Step 3: Phosphoribosyl-AMP => 5-(5-Phospho-D-ribosylaminoformimino)-1-(5-phosphoribosyl)-imidazole-4-carboxamide. Phosphoribosyl-AMP + H2O <=> 5-(5-Phospho-D-ribosylaminoformimino)-1-(5-phosphoribosyl)-imidazole-4-carboxamide (R04037, EC 3.5.4.19). Catalysed by phosphoribosyl-AMP cyclohydrolase: hisI (BXU06_13315).
Step 4: 5-(5-Phospho-D-ribosylaminoformimino)-1-(5-phosphoribosyl)-imidazole-4-carboxamide <=> N-(5'-Phospho-D-1'-ribulosylformimino)-5-amino-1-(5''-phospho-D-ribosyl)-4-imidazolecarboxamide (R04640, EC 5.3.1.16). Catalysed by phosphoribosylformimino-5-aminoimidazole carboxamide ribotide isomerase: BXU06_13325.
Step 5: N-(5'-Phospho-D-1'-ribulosylformimino)-5-amino-1-(5''-phospho-D-ribosyl)-4-imidazolecarboxamide => D-erythro-1-(Imidazol-4-yl)glycerol 3-phosphate. N-(5'-Phospho-D-1'-ribulosylformimino)-5-amino-1-(5''-phospho-D-ribosyl)-4-imidazolecarboxamide + L-Glutamine <=> D-erythro-1-(Imidazol-4-yl)glycerol 3-phosphate + 1-(5'-Phosphoribosyl)-5-amino-4-imidazolecarboxamide + L-Glutamate (R04558, EC 4.3.2.10). Catalysed by imidazole glycerol-phosphate synthase subunit HisF: BXU06_13320; imidazole glycerol-phosphate synthase subunit HisH: BXU06_13330.
Step 6: D-erythro-1-(Imidazol-4-yl)glycerol 3-phosphate => 3-(Imidazol-4-yl)-2-oxopropyl phosphate. D-erythro-1-(Imidazol-4-yl)glycerol 3-phosphate <=> 3-(Imidazol-4-yl)-2-oxopropyl phosphate + H2O (R03457, EC 4.2.1.19). Catalysed by imidazoleglycerol-phosphate dehydratase: BXU06_13335.
Step 7: 3-(Imidazol-4-yl)-2-oxopropyl phosphate <=> L-Histidinol phosphate. L-Histidinol phosphate + 2-Oxoglutarate <=> 3-(Imidazol-4-yl)-2-oxopropyl phosphate + L-Glutamate (R03243, EC 2.6.1.9). Catalysed by histidinol-phosphate aminotransferase: BXU06_13340, BXU06_14520.
Step 8: L-Histidinol phosphate => L-Histidinol. L-Histidinol phosphate + H2O <=> L-Histidinol + Orthophosphate (R03013, EC 3.1.3.15). Catalysed by histidinol-phosphatase: BXU06_07710.
Step 9: L-Histidinol => L-Histidinal. L-Histidinol + NAD+ <=> L-Histidinal + NADH + H+ (R03012, EC 1.1.1.23). Catalysed by histidinol dehydrogenase: BXU06_14525.
Step 10: L-Histidinal => L-Histidine. L-Histidinal + H2O + NAD+ <=> L-Histidine + NADH + H+ (R01163, EC 1.1.1.23). Catalysed by histidinol dehydrogenase: BXU06_14525.

## Further reactions
- L-Glutamate + L-Cysteine => gamma-L-Glutamyl-L-cysteine. ATP + L-Glutamate + L-Cysteine <=> ADP + Orthophosphate + gamma-L-Glutamyl-L-cysteine (R00894, EC 6.3.2.2). Catalysed by glutamate---cysteine ligase: BXU06_13735.

## Modules complete in this genome
- Histidine biosynthesis, PRPP => histidine (M00026)
